Organism: Acinetobacter wuhouensis. Proteins placed by automatic annotation (unreviewed entries).

Member: lipid IVA 3-deoxy-D-manno-octulosonic acid transferase (EC 2.4.99.12). Genes: EXU28_12090 (A0A4Q7AEN5)
  lipid IVA (E. coli) + CMP-3-deoxy-beta-D-manno-octulosonate = alpha-Kdo-(2->6)-lipid IVA (E. coli) + CMP + H(+) [RHEA:28066]

Pathway: LPS core biosynthesis (bacterial outer membrane biogenesis) in Acinetobacter wuhouensis.
